Phosphatidylglycerol biosynthesis in Aspergillus brasiliensis CBS 101740

Class: Phospholipid metabolism. Proteins placed by automatic annotation (unreviewed entries).

Sub-pathway: phosphatidylglycerol from CDP-diacylglycerol
Step 1 of 2: CDP-diacylglycerol--glycerol-3-phosphate 1-phosphatidyltransferase (EC 2.7.8.5). Genes: ASPBRDRAFT_199112 (A0A1L9UAI1)
  a CDP-1,2-diacyl-sn-glycerol + sn-glycerol 3-phosphate = a 1,2-diacyl-sn-glycero-3-phospho-(1'-sn-glycero-3'-phosphate) + CMP + H(+) [RHEA:12593]
